7,8-dihydroneopterin triphosphate biosynthesis in Anoxybacillus kestanbolensis

Class: Cofactor biosynthesis. Proteins placed by automatic annotation (unreviewed entries).

Sub-pathway: 7,8-dihydroneopterin triphosphate from GTP
Step 1 of 1: GTP cyclohydrolase I (EC 3.5.4.16). Genes: folE (BO219_04865, A0A1V3FSX3)
  GTP + H2O = 7,8-dihydroneopterin 3'-triphosphate + formate + H(+) [RHEA:17473]
